Polyunsaturated fatty acid biosynthesis in Kryptolebias marmoratus

Class: Lipid metabolism. Proteins placed by automatic annotation (unreviewed entries).

Member: very-long-chain 3-oxoacyl-CoA synthase (EC 2.3.1.199). Genes: ELOVL5 (A0A3Q3BAK7)
  a very-long-chain acyl-CoA + malonyl-CoA + H(+) = a very-long-chain 3-oxoacyl-CoA + CO2 + CoA [RHEA:32727]
  (5Z,8Z,11Z,14Z)-eicosatetraenoyl-CoA + malonyl-CoA + H(+) = (7Z,10Z,13Z,16Z)-3-oxodocosatetraenoyl-CoA + CO2 + CoA [RHEA:36475]
  (9Z)-octadecenoyl-CoA + malonyl-CoA + H(+) = 3-oxo-(11Z)-eicosenoyl-CoA + CO2 + CoA [RHEA:36511]
  (9Z,12Z,15Z)-octadecatrienoyl-CoA + malonyl-CoA + H(+) = (11Z,14Z,17Z)-3-oxoeicosatrienoyl-CoA + CO2 + CoA [RHEA:36523]
  (9Z,12Z)-octadecadienoyl-CoA + malonyl-CoA + H(+) = (11Z,14Z)-3-oxoicosa-11,14-dienoyl-CoA + CO2 + CoA [RHEA:36503]
  (11Z)-octadecenoyl-CoA + malonyl-CoA + H(+) = 3-oxo-(13Z)-eicosenoyl-CoA + CO2 + CoA [RHEA:39679]
  (6Z,9Z,12Z,15Z)-octadecatetraenoyl-CoA + malonyl-CoA + H(+) = 3-oxo-(8Z,11Z,14Z,17Z)-eicosatetraenoyl-CoA + CO2 + CoA [RHEA:35391]
  (9Z)-hexadecenoyl-CoA + malonyl-CoA + H(+) = 3-oxo-(11Z)-octadecenoyl-CoA + CO2 + CoA [RHEA:39675]
  (6Z,9Z,12Z)-octadecatrienoyl-CoA + malonyl-CoA + H(+) = 3-oxo-(8Z,11Z,14Z)-eicosatrienoyl-CoA + CO2 + CoA [RHEA:35379]
Member: acyl-CoA (8-3)-desaturase (EC 1.14.19.44). Genes: ENSKMAG00000020665.1 (A0A3Q3BET7)
  (8Z,11Z,14Z,17Z)-eicosatetraenoyl-CoA + 2 Fe(II)-[cytochrome b5] + O2 + 2 H(+) = (5Z,8Z,11Z,14Z,17Z)-eicosapentaenoyl-CoA + 2 Fe(III)-[cytochrome b5] + 2 H2O [RHEA:46420]
Other members. Genes: ENSKMAG00000020665.1 (A0A3Q3BEX4)
